Pathway: Xylene degradation - Bacillus mojavensis
KEGG pathway bmoj00622
Organism: Bacillus mojavensis (Prokaryotes > Bacteria > Bacilli > Bacillus)
Derived from the reference map by orthology, which does not show that the pathway is active here.
Class: Metabolism > Xenobiotics biodegradation and metabolism

Reactions:
* 4-Methylcatechol => 2-Hydroxy-5-methyl-cis,cis-muconic semialdehyde. 4-Methylcatechol + Oxygen <=> 2-Hydroxy-5-methyl-cis,cis-muconic semialdehyde (R05295, EC 1.13.11.2). Catalysed by catechol 2,3-dioxygenase: catE (HC660_08640).
* 2-Hydroxy-5-methyl-cis,cis-muconate <=> 2-Oxo-5-methyl-cis-muconate (R05389, EC 5.3.2.6). Catalysed by 4-oxalocrotonate tautomerase: hmtB (HC660_36610).
* 2,3-Dihydroxytoluene => 2-Hydroxy-6-keto-2,4-heptadienoate. 2,3-Dihydroxytoluene + Oxygen <=> 2-Hydroxy-6-keto-2,4-heptadienoate (R04089, EC 1.13.11.2). Catalysed by catechol 2,3-dioxygenase: catE.
